A KEGG organism pathway
Organism: Streptococcus dentalis (Prokaryotes > Bacteria > Bacilli > Streptococcus)
Projected from a reference pathway through KEGG orthologs, so not all of it need apply to this organism.

Reaction sequence 1
Step 1: Acetyl-CoA <=> Acetyl phosphate. Acetyl-CoA + Orthophosphate <=> CoA + Acetyl phosphate (R00230, EC 2.3.1.8). Catalysed by phosphate acetyltransferase: pta (SM121_07085).
Step 2: Acetyl phosphate <=> Acetate. ATP + Acetate <=> ADP + Acetyl phosphate (R00315, EC 2.7.2.1). Catalysed by acetate kinase: SM121_01060.

Further reactions
- Acetyl-CoA => Malonyl-CoA. ATP + Acetyl-CoA + HCO3- <=> ADP + Orthophosphate + Malonyl-CoA (R00742, EC 6.4.1.2). Catalysed by acetyl-CoA carboxylase, biotin carboxylase subunit: SM121_09655; acetyl-CoA carboxylase carboxyl transferase subunit alpha: SM121_09645; acetyl-CoA carboxylase carboxyl transferase subunit beta: accD (SM121_09650); acetyl-CoA carboxylase biotin carboxyl carrier protein: accB (SM121_09665).
- Phosphoenolpyruvate => Oxaloacetate. Orthophosphate + Oxaloacetate <=> H2O + Phosphoenolpyruvate + CO2 (R00345, EC 4.1.1.31). Catalysed by phosphoenolpyruvate carboxylase: ppc (SM121_05215).
- Formate + Tetrahydrofolate => 10-Formyltetrahydrofolate. Tetrahydrofolate + Formate + ATP <=> ADP + Orthophosphate + 10-Formyltetrahydrofolate (R00943, EC 6.3.4.3). Catalysed by formate--tetrahydrofolate ligase: SM121_03760, SM121_07050.
- 10-Formyltetrahydrofolate => 5,10-Methenyltetrahydrofolate. 5,10-Methenyltetrahydrofolate + H2O <=> 10-Formyltetrahydrofolate + H+ (R01655, EC 3.5.4.9). Catalysed by methylenetetrahydrofolate dehydrogenase (NADP+) / methenyltetrahydrofolate cyclohydrolase: SM121_08870; methenyltetrahydrofolate cyclohydrolase: SM121_03765.
- 5,10-Methenyltetrahydrofolate => 5,10-Methylenetetrahydrofolate. 5,10-Methylenetetrahydrofolate + NADP+ <=> 5,10-Methenyltetrahydrofolate + NADPH (R01220, EC 1.5.1.5). Catalysed by methylenetetrahydrofolate dehydrogenase (NADP+) / methenyltetrahydrofolate cyclohydrolase: SM121_08870.
- 5,10-Methylenetetrahydrofolate => 5-Methyltetrahydrofolate. 5-Methyltetrahydrofolate + NAD+ <=> 5,10-Methylenetetrahydrofolate + NADH + H+ (R07168, EC 1.5.1.54). Catalysed by methylenetetrahydrofolate reductase (NADH): metF (SM121_03730).

The pathway described above: Carbon fixation pathways in prokaryotes - Streptococcus dentalis
KEGG pathway sden00720
Class: Metabolism > Energy metabolism

Modules complete in this genome
- Phosphate acetyltransferase-acetate kinase pathway, acetyl-CoA => acetate (M00579)
